Organism: Pseudoduganella lurida. Proteins placed by automatic annotation (unreviewed entries).

Member: chorismate lyase (EC 4.1.3.40). Genes: ubiC (IP91_02961, A0A562R558)
  chorismate = 4-hydroxybenzoate + pyruvate [RHEA:16505]
Member: 4-hydroxybenzoate polyprenyltransferase (EC 2.5.1.39). Genes: ubiA (IP91_03559, A0A562R3E7)
  all-trans-octaprenyl diphosphate + 4-hydroxybenzoate = 4-hydroxy-3-(all-trans-octaprenyl)benzoate + diphosphate [RHEA:27782]
Member: 2-methoxy-6-polyprenyl-1,4-benzoquinol methylase (EC 2.1.1.201); demethylmenaquinone methyltransferase (EC 2.1.1.163). Genes: ubiE (IP91_04814, A0A562QWT2)
  a 2-methoxy-6-(all-trans-polyprenyl)benzene-1,4-diol + S-adenosyl-L-methionine = a 5-methoxy-2-methyl-3-(all-trans-polyprenyl)benzene-1,4-diol + S-adenosyl-L-homocysteine + H(+) [RHEA:28286]
  a 2-demethylmenaquinol + S-adenosyl-L-methionine = a menaquinol + S-adenosyl-L-homocysteine + H(+) [RHEA:42640]
Member: 3-demethylubiquinol 3-O-methyltransferase (EC 2.1.1.64); 2-polyprenyl-6-hydroxyphenol methylase (EC 2.1.1.222). Genes: ubiG (IP91_02685, A0A562R881)
  a 3-demethylubiquinol + S-adenosyl-L-methionine = a ubiquinol + S-adenosyl-L-homocysteine + H(+) [RHEA:44380]
  a 3-(all-trans-polyprenyl)benzene-1,2-diol + S-adenosyl-L-methionine = a 2-methoxy-6-(all-trans-polyprenyl)phenol + S-adenosyl-L-homocysteine + H(+) [RHEA:31411]
Member: 3-demethoxyubiquinol 3-hydroxylase (EC 1.14.99.60). Genes: coq7 (IP91_03641, A0A562R3M2)
  a 5-methoxy-2-methyl-3-(all-trans-polyprenyl)benzene-1,4-diol + AH2 + O2 = a 3-demethylubiquinol + A + H2O [RHEA:50908]
Other members. Genes: IP91_04850 (A0A562QVU5), ubiJ (IP91_04812, A0A562QWR6), IP91_04811 (A0A562QY35), IP91_04614 (A0A562QYX7), ubiK (IP91_03701, A0A562R3T6)

Pathway: ubiquinone biosynthesis (cofactor biosynthesis) in Pseudoduganella lurida.
